Oryzalexin S biosynthesis

Organism: Cicer arietinum
Source: Plant Reactome R-CAR-1119521; GO: diterpene phytoalexin biosynthetic process (GO:0051502)

Inferred computationally, by protein orthology, from the curated rice pathway; names of forms and residue numbers follow that pathway's proteins.

Parent pathway: Secondary metabolism

Steps:

Step 1. syn-copalyl diphosphate->stemar-13-ene
syn-copalyl diphosphate => stemar-13-ene
Location: plastid stroma
Catalysed by: Ca_23529
Where:
  syn-copalyl diphosphate = 5alpha,9beta,10alpha-labda-8(20),13-dien-15-yl diphosphate

Genes (1): Ca_23529